A KEGG organism pathway
Organism: Sphingomonas bisphenolicum (Prokaryotes > Bacteria > Alphaproteobacteria > Sphingomonas)
The steps and any description are KEGG's general ones. This genome's genes are matched to them by orthology.

[Reactions]
  Formaldehyde => Formate. Formaldehyde + NAD+ + H2O <=> Formate + NADH + H+ (R00604, EC 1.2.1.46). Catalysed by glutathione-independent formaldehyde dehydrogenase: fdhA (SBA_ch2_5420).
  2-Chloroethanol => Chloroacetaldehyde. 2-Chloroethanol + 2 Ferricytochrome c <=> Chloroacetaldehyde + 2 Ferrocytochrome c + 2 H+ (R05285, EC 1.1.2.8). Catalysed by alcohol dehydrogenase (cytochrome c): SBA_ch1_04740.
  Chloroacetaldehyde => Chloroacetic acid. Chloroacetaldehyde + NAD+ + H2O <=> Chloroacetic acid + NADH + H+ (R05286, EC 1.2.1.3). Catalysed by aldehyde dehydrogenase (NAD+): SBA_ch1_19020, SBA_ch1_21270, SBA_ch2_0070, SBA_ch2_1810, SBA_ch2_5360, SBA_ch2_6300, SBA_ch2_6330, SBA_ch2_7050, SBA_ch2_7790.
  Chloroacetic acid => Glycolate. Chloroacetic acid + H2O <=> Glycolate + Hydrochloric acid (R05287, EC 3.8.1.2). Catalysed by 2-haloacid dehalogenase: SBA_ch1_18990, SBA_ch2_6910.
  trans-3-Chloro-2-propene-1-ol => trans-3-Chloroallyl aldehyde. trans-3-Chloro-2-propene-1-ol + NAD+ <=> trans-3-Chloroallyl aldehyde + NADH + H+ (R05233, EC 1.1.1.1). Catalysed by S-(hydroxymethyl)glutathione dehydrogenase / alcohol dehydrogenase: SBA_ch1_21450, adhC (SBA_ch2_6720).
  trans-3-Chloroallyl aldehyde => trans-3-Chloroacrylic acid. trans-3-Chloroallyl aldehyde + H2O <=> trans-3-Chloroacrylic acid + 2 H+ (R05237, EC 1.2.1.3). Catalysed by aldehyde dehydrogenase (NAD+): SBA_ch1_19020, SBA_ch1_21270, SBA_ch2_0070, SBA_ch2_1810, SBA_ch2_5360, SBA_ch2_6300, SBA_ch2_6330, SBA_ch2_7050, SBA_ch2_7790.
  cis-3-Chloro-2-propene-1-ol => cis-3-Chloroallyl aldehyde. cis-3-Chloro-2-propene-1-ol + NAD+ <=> cis-3-Chloroallyl aldehyde + NADH + H+ (R05234, EC 1.1.1.1). Catalysed by S-(hydroxymethyl)glutathione dehydrogenase / alcohol dehydrogenase: SBA_ch1_21450, adhC.
  cis-3-Chloroallyl aldehyde => cis-3-Chloroacrylic acid. cis-3-Chloroallyl aldehyde + H2O <=> cis-3-Chloroacrylic acid + 2 H+ (R05238, EC 1.2.1.3). Catalysed by aldehyde dehydrogenase (NAD+): SBA_ch1_19020, SBA_ch1_21270, SBA_ch2_0070, SBA_ch2_1810, SBA_ch2_5360, SBA_ch2_6300, SBA_ch2_6330, SBA_ch2_7050, SBA_ch2_7790.

This pathway is Chloroalkane and chloroalkene degradation - Sphingomonas bisphenolicum.
KEGG pathway sbin00625
Class: Metabolism > Xenobiotics biodegradation and metabolism
